Organism: Oryza sativa Japonica Group
Source: MapMan bin assignment (MapMan store resource 541)

Genes assigned to this bin (1):
- LOC4334754

MapMan bin: Protein modification > ADP-ribosylation > poly(ADP-ribose) glycohydrolase (PARG)
Identifier: 18.5.2
Parent bin: Protein modification > ADP-ribosylation
